Selenocysteinyl-tRNA(Sec) biosynthesis in Adlercreutzia caecimuris B7

Class: Aminoacyl-tRNA biosynthesis. Proteins placed by automatic annotation (unreviewed entries).

Sub-pathway: L-seryl-tRNA(Sec) from L-serine and tRNA(Sec)
Step 1 of 1: serine--tRNA ligase (EC 6.1.1.11). Genes: serS (C811_01614, R9KXS3)
  tRNA(Ser) + L-serine + ATP = L-seryl-tRNA(Ser) + AMP + diphosphate + H(+) [RHEA:12292]
  tRNA(Sec) + L-serine + ATP = L-seryl-tRNA(Sec) + AMP + diphosphate + H(+) [RHEA:42580]
